# Pds5b
Organism: Rattus norvegicus (translated from human by orthology)
Identifier: Q6TRW4
Protein name: Sister chromatid cohesion protein PDS5 homolog B

Regulation collected from pathway and interaction resources:
1. Phosphorylation at Thr1369 by Cdk1 [HPRD, PhosphoSite, phosphoELM]; Cdk2 [HPRD, PhosphoSite, phosphoELM]